Organism: Lotus japonicus
Source: MapMan bin assignment (PLAZA 5.0)

Methylation (14):
Lj3g0008993, Lj3g0017980, Lj3g0011551, Lj2g0001549, Lj6g0016322, Lj4g0019980, Lj5g0027344, Lj3g0002735, Lj1g0027472, LjContig00081g0002839, Lj3g0026518, Lj1g0027165, Lj2g0013189, Lj2g0020769

Pseudouridylation (7):
Lj1g0019785, Lj5g0015116, Lj4g0020381, Lj6g0020967, Lj3g0000702, Lj1g0021266, Lj3g0023901

MapMan bin: Protein biosynthesis > ribosome biogenesis > rRNA biosynthesis > post-transcriptional rRNA modification
Identifier: 17.1.1.2
Parent bin: Protein biosynthesis > ribosome biogenesis > rRNA biosynthesis
Child terms with annotated genes: Protein biosynthesis > ribosome biogenesis > rRNA biosynthesis > post-transcriptional rRNA modification > methylation (14); Protein biosynthesis > ribosome biogenesis > rRNA biosynthesis > post-transcriptional rRNA modification > pseudouridylation (7)
